Tricarboxylic acid cycle in Zunongwangia atlantica 22II14-10F7

Class: Carbohydrate metabolism. Proteins placed by automatic annotation (unreviewed entries).

Sub-pathway: (S)-malate from fumarate
Step 1 of 1: fumarate hydratase (EC 4.2.1.2). Genes: fumC (IIF7_16252, A0A1Y1SZU7)
  (S)-malate = fumarate + H2O [RHEA:12460]

Sub-pathway: oxaloacetate from (S)-malate (quinone route)
Step 1 of 1: malate dehydrogenase (quinone) (EC 1.1.5.4). Genes: mqo (IIF7_01995, A0A1Y1TAB7)
  (S)-malate + a quinone = a quinol + oxaloacetate [RHEA:46012]

Sub-pathway: isocitrate from oxaloacetate
Step 1 of 2: citrate synthase (unknown stereospecificity) (EC 2.3.3.16); citrate (Si)-synthase (EC 2.3.3.1). Genes: IIF7_08880 (A0A1Y1T5P1)
  oxaloacetate + acetyl-CoA + H2O = citrate + CoA + H(+) [RHEA:16845]
Step 2 of 2: aconitate hydratase (EC 4.2.1.3). Genes: IIF7_06901 (A0A1Y1T5H4)
  citrate = D-threo-isocitrate [RHEA:10336]

Sub-pathway: succinate from succinyl-CoA (ligase route)
Step 1 of 1: succinate--CoA ligase (ADP-forming) (EC 6.2.1.5); succinate--CoA ligase (GDP-forming) (EC 6.2.1.4). Genes: sucD (IIF7_17872, A0A1Y1SYY4), sucC (IIF7_10993, A0A1Y1T4G7)
  succinate + ATP + CoA = succinyl-CoA + ADP + phosphate [RHEA:17661]
  GTP + succinate + CoA = succinyl-CoA + GDP + phosphate [RHEA:22120]
